# C5-Branched dibasic acid metabolism - Microbacterium wangruii
KEGG pathway mwn00660
Organism: Microbacterium wangruii (Prokaryotes > Bacteria > Actinomycetota > Microbacterium)
The steps and any description are KEGG's general ones. This genome's genes are matched to them by orthology.
Only part of this genome's gene assignments is listed here.
Class: Metabolism > Carbohydrate metabolism

## Reactions
  (R)-2-Methylmalate <=> 2-Methylmaleate. (R)-2-Methylmalate <=> 2-Methylmaleate + H2O (R03896, EC 4.2.1.35). Catalysed by 3-isopropylmalate/(R)-2-methylmalate dehydratase large subunit: leuC (QNO26_08840); 3-isopropylmalate/(R)-2-methylmalate dehydratase small subunit: leuD (QNO26_08835).
  2-Methylmaleate <=> D-erythro-3-Methylmalate. 2-Methylmaleate + H2O <=> D-erythro-3-Methylmalate (R03898, EC 4.2.1.35). Catalysed by 3-isopropylmalate/(R)-2-methylmalate dehydratase large subunit: leuC; 3-isopropylmalate/(R)-2-methylmalate dehydratase small subunit: leuD.
  Pyruvate => (S)-2-Acetolactate. (S)-2-Acetolactate + CO2 <=> 2 Pyruvate (R00226, EC 2.2.1.6). Catalysed by acetolactate synthase I/II/III large subunit: QNO26_09075, QNO26_11975; acetolactate synthase I/III small subunit: ilvN (QNO26_09070).
  Itaconate <=> Itaconyl-CoA. ATP + Itaconate + CoA <=> ADP + Orthophosphate + Itaconyl-CoA (R02404, EC 6.2.1.5). Catalysed by succinyl-CoA synthetase alpha subunit: sucD (QNO26_12165); succinyl-CoA synthetase beta subunit: sucC (QNO26_12170).
